Organism: Xanthomarina maritima. Proteins placed by automatic annotation (unreviewed entries).

Sub-pathway: L-valine from pyruvate
Step 4 of 4: branched-chain-amino-acid transaminase (EC 2.6.1.42). Genes: FVF61_04720 (A0A5D0GEZ1)
  L-isoleucine + 2-oxoglutarate = (S)-3-methyl-2-oxopentanoate + L-glutamate [RHEA:24801]
  L-valine + 2-oxoglutarate = 3-methyl-2-oxobutanoate + L-glutamate [RHEA:24813]
  L-leucine + 2-oxoglutarate = 4-methyl-2-oxopentanoate + L-glutamate [RHEA:18321]
Step 4 of 4: branched-chain-amino-acid transaminase (EC 2.6.1.42). Genes: FVF61_08705 (A0A5D0G6A8)
  L-valine + 2-oxoglutarate = 3-methyl-2-oxobutanoate + L-glutamate [RHEA:24813]
  L-isoleucine + 2-oxoglutarate = (S)-3-methyl-2-oxopentanoate + L-glutamate [RHEA:24801]
  L-leucine + 2-oxoglutarate = 4-methyl-2-oxopentanoate + L-glutamate [RHEA:18321]

Pathway: L-valine biosynthesis (amino-acid biosynthesis) in Xanthomarina maritima.
